Organism: Macrococcoides goetzii. Proteins placed by automatic annotation (unreviewed entries).

Member: tRNA (guanine(46)-N(7))-methyltransferase (EC 2.1.1.33). Genes: trmB (BFS35_000390, A0A2G5NNW7)
  guanosine(46) in tRNA + S-adenosyl-L-methionine = N(7)-methylguanosine(46) in tRNA + S-adenosyl-L-homocysteine [RHEA:42708]

Pathway: N(7)-methylguanine-tRNA biosynthesis (trna modification) in Macrococcoides goetzii.
